Pyridoxal phosphate biosynthesis in Tannockella kyphosi BP52G

Genome GCF_021054785.1 (Erysipelotrichia); 2 of 8 orthologous groups present.

- PdxB, 4-phosphoerythronate dehydrogenase (COG1052; EC 1.1.1.290): LRR82_RS02425 (WP_249029916.1, 462 aa), LRR82_RS07880 (WP_249028888.1, 326 aa), LRR82_RS08790 (WP_249029054.1, 326 aa)
- dxs, Deoxyxylulose-5-phosphate synthase (COG1154; EC 2.2.1.7): LRR82_RS04890 (WP_249030411.1, 620 aa)
Not found in this genome: pdxA (COG1995), pdxJ (COG0854), pdxK (COG2240), pdxH (COG0259), SNZ1 (COG0214), SNZ2 (COG0311)
